Nucleotide Salvage Pathway in Verrucosispora maris AB 18 032
Subsystem of EMBL GEMs Verrucosispora maris AB 18 032, a genome-scale metabolic model of Verrucosispora maris AB 18 032. It holds 106 reactions and 78 genes.
The model file names no subsystems; reactions are grouped by the subsystem or pathway that their identifiers have in BiGG, VMH, KEGG or MetaCyc, so a group may be only a fragment of its pathway.

1. Adenylate kinase, EC 2.7.4.3
   AMP + ATP <-> 2 ADP  (cytosol)
   Genes: WP_013735936.1

2. Adentylate kinase (GTP), EC 2.7.4.4
   AMP + GTP <-> ADP + GDP  (cytosol)
   Genes: WP_013735936.1

3. Adenylate cyclase, EC 4.6.1.1
   ATP -> CAMP + Diphosphate  (cytosol)
   Genes: WP_013735138.1 or WP_013736066.1 or WP_013736316.1 or (WP_013735138.1 and WP_013736316.1)

4. 3',5'-cyclic-nucleotide phosphodiesterase, EC 3.1.4.53
   CAMP + H2O -> AMP + H+  (cytosol)
   Genes: WP_013732006.1 or WP_013736347.1

5. Ap4A synthetase, EC 2.7.7
   2 ATP + H+ -> P1,P4-Bis(5'-adenosyl) tetraphosphate + Diphosphate  (cytosol)
   Genes: WP_013736255.1

6. Ap4A hydrolase, EC 3.6.1.41
   P1,P4-Bis(5'-adenosyl) tetraphosphate + H2O -> 2 ADP + 2 H+  (cytosol)
   Genes: WP_013731655.1 or WP_043722514.1

7. ATP amine hydrolysis (spontaneous), EC 3.5.4.18
   ATP + H+ + H2O -> ITP + Ammonium  (cytosol)
   Genes: none (spontaneous)

8. Adentylate kinase (ITP)
   AMP + ITP <-> ADP + IDP  (cytosol)
   Genes: WP_013735936.1

9. Nucleoside-triphosphatase (ITP), EC 3.6.1.5
   H2O + ITP -> H+ + IDP + Phosphate  (cytosol)
   Genes: WP_013734969.1 or WP_081476312.1

10. Nucleoside triphosphate pyrophosphorylase (itp), EC 3.6.1.8
   H2O + ITP -> H+ + IMP + Diphosphate  (cytosol)
   Genes: WP_013731621.1 or WP_013731868.1

11. 5'-nucleotidase (IMP), EC 3.1.3.5
   H2O + IMP -> Inosine + Phosphate  (cytosol)
   Genes: WP_013735291.1

12. Purine-nucleoside phosphorylase (Inosine), EC 2.4.2.15
   Inosine + Phosphate <-> Hypoxanthine + Alpha-D-Ribose 1-phosphate  (cytosol)
   Genes: WP_013736384.1

13. Hypoxanthine phosphoribosyltransferase (Hypoxanthine), EC 2.4.2.8
   Hypoxanthine + 5-Phospho-alpha-D-ribose 1-diphosphate -> IMP + Diphosphate  (cytosol)
   Genes: WP_013736289.1

14. Purine-nucleoside phosphorylase (Deoxyinosine), EC 2.4.2.4
   Deoxyinosine + Phosphate <-> 2-Deoxy-D-ribose 1-phosphate + Hypoxanthine  (cytosol)
   Genes: WP_013736384.1

15. Deoxyuridine phosphorylase, EC 2.4.2.4
   Deoxyuridine + Phosphate <-> 2-Deoxy-D-ribose 1-phosphate + Uracil  (cytosol)
   Genes: WP_013736384.1

16. Purine-nucleoside phosphorylase (Deoxyadenosine), EC 2.4.2.1
   Deoxyadenosine + Phosphate <-> 2-Deoxy-D-ribose 1-phosphate + Adenine  (cytosol)
   Genes: WP_013736384.1

17. Purine-nucleoside phosphorylase (Deoxyguanosine), EC 2.4.2.4
   Deoxyguanosine + Phosphate <-> 2-Deoxy-D-ribose 1-phosphate + Guanine  (cytosol)
   Genes: WP_013736384.1

18. Thymidine phosphorylase, EC 2.4.2.4
   Phosphate + Thymidine <-> 2-Deoxy-D-ribose 1-phosphate + Thymine  (cytosol)
   Genes: WP_043722944.1

19. Guanine phosphoribosyltransferase, EC 2.4.2.8
   Guanine + 5-Phospho-alpha-D-ribose 1-diphosphate -> GMP + Diphosphate  (cytosol)
   Genes: WP_013732726.1 or WP_013736289.1

20. Guanylate kinase (GMP:ATP), EC 2.7.4.8
   ATP + GMP <-> ADP + GDP  (cytosol)
   Genes: WP_043720334.1

21. 5'-nucleotidase (GMP), EC 3.1.3.5
   GMP + H2O -> Guanosine + Phosphate  (cytosol)
   Genes: WP_013735291.1

22. Purine-nucleoside phosphorylase (Guanosine), EC 2.4.2.15
   Guanosine + Phosphate <-> Guanine + Alpha-D-Ribose 1-phosphate  (cytosol)
   Genes: WP_013736384.1

23. Purine-nucleoside phosphorylase (Adenosine), EC 2.4.2.1
   Adenosine + Phosphate <-> Adenine + Alpha-D-Ribose 1-phosphate  (cytosol)
   Genes: WP_013736384.1

24. Adenine deaminase, EC 3.5.4.2
   Adenine + H+ + H2O -> Hypoxanthine + Ammonium  (cytosol)
   Genes: WP_013733578.1

25. Adenine phosphoribosyltransferase, EC 2.4.2.8
   Adenine + 5-Phospho-alpha-D-ribose 1-diphosphate -> AMP + Diphosphate  (cytosol)
   Genes: WP_013730790.1 or WP_013732726.1

26. Purine-nucleoside phosphorylase (Xanthosine), EC 2.4.2.1
   Phosphate + Xanthosine <-> Alpha-D-Ribose 1-phosphate + Xanthine  (cytosol)
   Genes: WP_013736384.1

27. Xanthine dehydrogenase, EC 1.17.1.4
   H2O + NAD+ + Xanthine -> H+ + NADH + Urate  (cytosol)
   Genes: WP_013733710.1

28. Pyrimidine oxygenase
   H+ + NADH + O2 + Uracil -> NAD+ + Ureidoacrylate peracid  (cytosol)
   Genes: WP_013731240.1 and WP_013733638.1

29. Peroxyureidoacrylate hydrolase, EC 3.5.1.110
   H2O + Ureidoacrylate peracid -> Carbamate + H+ + Peroxyaminoacrylate  (cytosol)
   Genes: WP_013733878.1

30. Carbamate deaminase, EC 4.2.1.104
   Carbamate + 2 H+ -> CO2 + Ammonium  (cytosol)
   Genes: none (spontaneous)

31. Peroxyaminoacrylate reductase
   NADH + Peroxyaminoacrylate -> 3-Aminoacrylate + H2O + NAD+  (cytosol)
   Genes: WP_013735467.1

32. 3-aminoacrylate hydrolase, EC 3.5.1.-
   3-Aminoacrylate + H+ + H2O -> Malonate semialdehyde + Ammonium  (cytosol)
   Genes: WP_013732544.1 or WP_013733854.1 or WP_013735328.1

33. Uracil phosphoribosyltransferase, EC 2.4.2.9
   5-Phospho-alpha-D-ribose 1-diphosphate + Uracil -> Diphosphate + UMP  (cytosol)
   Genes: WP_013731537.1 or WP_043720330.1

34. 5'-nucleotidase (UMP), EC 3.1.3.5
   H2O + UMP -> Phosphate + Uridine  (cytosol)
   Genes: WP_013734916.1 or WP_013735291.1 or WP_013736212.1

35. Uridine kinase  ATPUridine, EC 2.7.1.48
   ATP + Uridine -> ADP + H+ + UMP  (cytosol)
   Genes: WP_013735783.1 or WP_043719664.1

36. UMP kinase, EC 2.7.4.4
   ATP + UMP <-> ADP + UDP  (cytosol)
   Genes: WP_013732118.1 or WP_013732787.1 or WP_013732869.1

37. Uridine kinase (GTP:Uridine), EC 2.7.1.48
   GTP + Uridine -> GDP + H+ + UMP  (cytosol)
   Genes: WP_013735783.1 or WP_043719664.1

38. Cytosine deaminase, EC 3.5.4.1
   Cytosine + H+ + H2O -> Ammonium + Uracil  (cytosol)
   Genes: WP_081476320.1

39. Cytidylate kinase (CMP), EC 2.7.4.25
   ATP + CMP <-> ADP + CDP  (cytosol)
   Genes: WP_013732787.1 or WP_013732869.1

40. Nucleoside-diphosphate kinase (ATP:CDP), EC 2.7.4.6
   ATP + CDP <-> ADP + CTP  (cytosol)
   Genes: WP_013735432.1

41. Nucleoside-triphosphatase (CTP), EC 3.6.1.5
   CTP + H2O -> CDP + H+ + Phosphate  (cytosol)
   Genes: WP_013734969.1 or WP_081476312.1

42. Ribonucleoside-diphosphate reductase (CDP), EC 1.17.4.1
   CDP + Reduced thioredoxin -> DCDP + H2O + Oxidized thioredoxin  (cytosol)
   Genes: WP_013731426.1 or WP_013736593.1 or WP_043720044.1 or (WP_013733431.1 and WP_050814732.1)

43. Cytidylate kinase (dCMP), EC 2.7.4.25
   ATP + DCMP <-> ADP + DCDP  (cytosol)
   Genes: WP_013732787.1 or WP_013732869.1

44. Nucleoside-diphosphate kinase (ATP:dCDP), EC 2.7.4.6
   ATP + DCDP <-> ADP + DCTP  (cytosol)
   Genes: WP_013735432.1

45. DCTP deaminase, EC 3.5.4.13
   DCTP + H+ + H2O -> DUTP + Ammonium  (cytosol)
   Genes: WP_013730777.1

46. DUTP diphosphatase, EC 3.6.1.23
   DUTP + H2O -> DUMP + H+ + Diphosphate  (cytosol)
   Genes: WP_013731621.1 or WP_013732302.1 or WP_013736499.1 or WP_081476181.1

47. 5'-nucleotidase (dUMP), EC 3.1.3.89
   DUMP + H2O -> Deoxyuridine + Phosphate  (cytosol)
   Genes: WP_013734916.1 or WP_013735291.1 or WP_013736212.1

48. Deoxyuridine kinase (ATP:Deoxyuridine), EC 2.7.1.21
   ATP + Deoxyuridine -> ADP + DUMP + H+  (cytosol)
   Genes: WP_086011333.1

49. Thymidylate synthase, EC 2.1.1.45
   DUMP + 5,10-Methylenetetrahydrofolate -> 7,8-Dihydrofolate + DTMP  (cytosol)
   Genes: WP_043723373.1

50. DTMP kinase, EC 2.7.4.9
   ATP + DTMP <-> ADP + DTDP  (cytosol)
   Genes: WP_013735564.1 or WP_086011310.1

51. Nucleoside-diphosphate kinase (ATP:dTDP), EC 2.7.4.6
   ATP + DTDP <-> ADP + DTTP  (cytosol)
   Genes: WP_013735432.1

52. Nucleoside triphosphate pyrophosphorylase (dttp), EC 3.6.1.19
   DTTP + H2O -> DTMP + H+ + Diphosphate  (cytosol)
   Genes: WP_013731621.1 or WP_013736499.1 or WP_081476181.1

53. 5'-nucleotidase (dTMP), EC 3.1.3.89
   DTMP + H2O -> Phosphate + Thymidine  (cytosol)
   Genes: WP_013734916.1 or WP_013735291.1 or WP_013736212.1

54. Thymidine kinase (ATP:thymidine), EC 2.7.1.21
   ATP + Thymidine -> ADP + DTMP + H+  (cytosol)
   Genes: WP_086011333.1

55. Uridylate kinase (dUMP), EC 2.7.4.9
   ATP + DUMP <-> ADP + DUDP  (cytosol)
   Genes: WP_086011310.1

56. Nucleoside-diphosphate kinase (ATP:dUDP), EC 2.7.4.6
   ATP + DUDP <-> ADP + DUTP  (cytosol)
   Genes: WP_013735432.1

57. Nucleoside triphosphate pyrophosphorylase (dctp), EC 3.6.1.65
   DCTP + H2O -> DCMP + H+ + Diphosphate  (cytosol)
   Genes: WP_013731621.1 or WP_013736499.1 or WP_043721893.1 or WP_081476181.1

58. Nucleoside triphosphate pyrophosphorylase (ctp), EC 3.6.1.8
   CTP + H2O -> CMP + H+ + Diphosphate  (cytosol)
   Genes: WP_013731621.1 or WP_043721893.1

59. Diguanylate cyclase
   2 GTP -> 2 Diphosphate + Cyclic diguanosine monophosphate  (cytosol)
   Genes: WP_013731772.1 or WP_013732142.1 or WP_013732485.1 or WP_013733649.1 or WP_013733735.1 or WP_013735650.1 or WP_013736348.1 or WP_043719980.1 or WP_043721968.1 or WP_043722267.1 or WP_043722426.1 or WP_081476242.1

60. GTP diphosphohydrolase, EC 3.6.1.5
   GTP + 2 H2O -> GMP + 2 H+ + 2 Phosphate  (cytosol)
   Genes: WP_013732727.1

61. GTP amine hydrolysis (spontaneous)
   GTP + H+ + H2O -> Ammonium + XTP  (cytosol)
   Genes: none (spontaneous)

62. Nucleoside triphosphate pyrophosphorylase (xtp), EC 3.6.1.66
   H2O + XTP -> H+ + Diphosphate + Xanthosine 5'-phosphate  (cytosol)
   Genes: WP_013731868.1

63. 5'-nucleotidase (XMP), EC 3.1.3.5
   H2O + Xanthosine 5'-phosphate -> Phosphate + Xanthosine  (cytosol)
   Genes: WP_013735291.1

64. Guanylate cyclase, EC 4.6.1.2
   GTP -> 3',5'-Cyclic GMP + Diphosphate  (cytosol)
   Genes: WP_013735138.1 or WP_013736316.1

65. 3',5'-cyclic-nucleotide phosphodiesterase, EC 3.1.4.35
   3',5'-Cyclic GMP + H2O -> GMP + H+  (cytosol)
   Genes: WP_013732006.1 or WP_013736347.1

66. Linear diguanylate phosphodiesterase
   H2O + 5-Phosphoguanylyl(3->5)guanosine -> 2 GMP + H+  (cytosol)

67. Nucleoside-diphosphate kinase (ATP:GDP), EC 2.7.4.6
   ATP + GDP <-> ADP + GTP  (cytosol)
   Genes: WP_013735432.1

68. Nucleoside-diphosphate kinase (ATP:UDP), EC 2.7.4.6
   ATP + UDP <-> ADP + UTP  (cytosol)
   Genes: WP_013735432.1

69. Nucleoside triphosphate pyrophosphorylase (utp), EC 3.6.1.8
   H2O + UTP -> H+ + Diphosphate + UMP  (cytosol)
   Genes: WP_013731621.1

70. Nicotinate-nucleotide adenylyltransferase, EC 2.7.7.18
   ATP + H+ + Nicotinate D-ribonucleotide <-> Deamino-NAD+ + Diphosphate  (cytosol)
   Genes: WP_043721148.1 or WP_043721701.1

71. 5'-nucleotidase (XMP), EC 3.1.3.5
   H2O + Xanthosine 5'-phosphate -> Phosphate + Xanthosine  (periplasm)
   Genes: WP_013736429.1

72. 5'-nucleotidase (IMP), EC 3.1.3.5
   H2O + IMP -> Inosine + Phosphate  (periplasm)
   Genes: WP_013736429.1

73. 5'-nucleotidase (UMP), EC 3.1.3.5
   H2O + UMP -> Phosphate + Uridine  (periplasm)
   Genes: WP_013736429.1

74. 5'-nucleotidase (dCMP), EC 3.1.3.89
   DCMP + H2O -> Deoxycytidine + Phosphate  (periplasm)
   Genes: WP_013736429.1

75. 5'-nucleotidase (CMP), EC 3.1.3.91
   CMP + H2O -> Cytidine + Phosphate  (cytosol)
   Genes: WP_013735291.1

76. Cytidine deaminase, EC 3.5.4.5
   Cytidine + H+ + H2O -> Ammonium + Uridine  (cytosol)
   Genes: WP_013731514.1

77. ATP:cytidine 5'-phosphotransferase, EC 2.7.1.48
   ATP + Cytidine -> ADP + CMP + H+  (cytosol)
   Genes: WP_013735783.1

78. Cytidine kinase (GTP), EC 2.7.1.48
   Cytidine + GTP -> CMP + GDP + H+  (cytosol)
   Genes: WP_013735783.1 or WP_043719664.1

79. 5'-nucleotidase (CMP), EC 3.1.3.91
   CMP + H2O -> Cytidine + Phosphate  (periplasm)
   Genes: WP_013736429.1

80. 5'-nucleotidase (dTMP), EC 3.1.3.89
   DTMP + H2O -> Phosphate + Thymidine  (periplasm)
   Genes: WP_013736429.1

81. 5'-nucleotidase (dAMP), EC 3.1.3.89
   DAMP + H2O -> Deoxyadenosine + Phosphate  (periplasm)
   Genes: WP_013736429.1

82. 5'-nucleotidase (AMP), EC 3.1.3.5
   AMP + H2O -> Adenosine + Phosphate  (cytosol)
   Genes: WP_013735291.1

83. Adenosine deaminase, EC 3.5.4.4
   Adenosine + H+ + H2O -> Inosine + Ammonium  (cytosol)
   Genes: WP_013731518.1 or WP_013732672.1

84. Adenosine kinase, EC 2.7.1.74
   Adenosine + ATP -> ADP + AMP + H+  (cytosol)
   Genes: WP_013735178.1 or WP_013735936.1

85. 5'-nucleotidase (AMP), EC 3.1.3.5
   AMP + H2O -> Adenosine + Phosphate  (periplasm)
   Genes: WP_013736429.1

86. 5'-nucleotidase (dGMP), EC 3.1.3.89
   DGMP + H2O -> Deoxyguanosine + Phosphate  (periplasm)
   Genes: WP_013736429.1

87. Nucleoside-triphosphatase (GTP), EC 3.6.5.6
   GTP + H2O -> GDP + H+ + Phosphate  (cytosol)
   Genes: WP_013734969.1 or WP_081476312.1

88. Nucleoside triphosphate pyrophosphorylase (gtp), EC 3.6.1.8
   GTP + H2O -> GMP + H+ + Diphosphate  (cytosol)
   Genes: WP_013731621.1 or WP_043721911.1

89. Nucleoside triphosphate pyrophosphorylase (atp), EC 3.6.1.8
   ATP + H2O -> AMP + H+ + Diphosphate  (cytosol)
   Genes: WP_013731621.1

90. Nucleoside triphosphate tripolyhydrolase
   GTP + H2O -> Guanosine + Inorganic triphosphate  (cytosol)
   Genes: WP_043721677.1

91. Ribonucleoside-diphosphate reductase (ADP), EC 1.17.4.1
   ADP + Reduced thioredoxin -> DADP + H2O + Oxidized thioredoxin  (cytosol)
   Genes: WP_013731426.1 or WP_013736593.1 or WP_043720044.1 or (WP_013733431.1 and WP_050814732.1)

92. Deoxyadenylate kinase, EC 2.7.4.3
   ATP + DAMP <-> ADP + DADP  (cytosol)
   Genes: WP_013735936.1 or WP_013736587.1

93. Nucleoside-diphosphate kinase (ATP:dADP), EC 2.7.4.6
   ATP + DADP <-> ADP + DATP  (cytosol)
   Genes: WP_013735432.1

94. DATP amine hydrolysis (spontaneous)
   DATP + H+ + H2O -> DITP + Ammonium  (cytosol)
   Genes: none (spontaneous)

95. Nucleoside triphosphate pyrophosphorylase (ditp), EC 3.6.1.66
   DITP + H2O -> DIMP + H+ + Diphosphate  (cytosol)
   Genes: WP_013731621.1 or WP_013731868.1

96. 5'-nucleotidase (dIMP)
   DIMP + H2O -> Deoxyinosine + Phosphate  (cytosol)
   Genes: WP_013735291.1

97. Nucleoside triphosphate pyrophosphorylase (datp), EC 3.6.1.19
   DATP + H2O -> DAMP + H+ + Diphosphate  (cytosol)
   Genes: WP_013731621.1 or WP_013734811.1

98. 5'-nucleotidase (dAMP), EC 3.1.3.89
   DAMP + H2O -> Deoxyadenosine + Phosphate  (cytosol)
   Genes: WP_013735291.1

99. Deoxyadenosine deaminase, EC 3.5.4.4
   Deoxyadenosine + H+ + H2O -> Deoxyinosine + Ammonium  (cytosol)
   Genes: WP_013732672.1

100. Ribonucleoside-diphosphate reductase (GDP), EC 1.17.4.1
   GDP + Reduced thioredoxin -> DGDP + H2O + Oxidized thioredoxin  (cytosol)
   Genes: WP_013731426.1 or WP_013736593.1 or WP_043720044.1 or (WP_013733431.1 and WP_050814732.1)

101. Deoxyguanylate kinase (dGMP:ATP), EC 2.7.4.8
   ATP + DGMP <-> ADP + DGDP  (cytosol)
   Genes: WP_043720334.1

102. Nucleoside-diphosphate kinase (ATP:dGDP), EC 2.7.4.6
   ATP + DGDP <-> ADP + DGTP  (cytosol)
   Genes: WP_013735432.1

103. Nucleoside triphosphate pyrophosphorylase (dgtp), EC 3.6.1.19
   DGTP + H2O -> DGMP + H+ + Diphosphate  (cytosol)
   Genes: WP_013731621.1 or WP_043721911.1

104. 5'-nucleotidase (dGMP), EC 3.1.3.89
   DGMP + H2O -> Deoxyguanosine + Phosphate  (cytosol)
   Genes: WP_013735291.1

105. Nucleoside triphosphate tripolyhydrolase, EC 3.1.5.1
   DGTP + H2O -> Deoxyguanosine + Inorganic triphosphate  (cytosol)
   Genes: WP_043721677.1

106. Ribonucleoside-diphosphate reductase (UDP), EC 1.17.4.1
   Reduced thioredoxin + UDP -> DUDP + H2O + Oxidized thioredoxin  (cytosol)
   Genes: WP_013731426.1 or WP_013736593.1 or WP_043720044.1 or (WP_013733431.1 and WP_050814732.1)